L-lysine degradation via saccharopine pathway in Turneriella parva DSM 21527

Class: Amino-acid degradation. Proteins placed by automatic annotation (unreviewed entries).

Sub-pathway: glutaryl-CoA from L-lysine
Step 6 of 6: dihydrolipoyllysine-residue succinyltransferase (EC 2.3.1.61). Genes: Turpa_3189 (I4B971)
  N(6)-[(R)-dihydrolipoyl]-L-lysyl-[protein] + succinyl-CoA = N(6)-[(R)-S(8)-succinyldihydrolipoyl]-L-lysyl-[protein] + CoA [RHEA:15213]
